Organism: Methylobacter tundripaludum SV96. Proteins placed by automatic annotation (unreviewed entries).

Sub-pathway: iminoaspartate from L-aspartate (oxidase route)
Step 1 of 1: L-aspartate oxidase (EC 1.4.3.16). Genes: Mettu_0292 (G3IUB6)
  L-aspartate + O2 = iminosuccinate + H2O2 [RHEA:25876]

Sub-pathway: nicotinate D-ribonucleotide from nicotinate
Step 1 of 1: nicotinate phosphoribosyltransferase (EC 6.3.4.21). Genes: Mettu_0269 (G3IU21)
  5-phospho-alpha-D-ribose 1-diphosphate + nicotinate + ATP + H2O = nicotinate beta-D-ribonucleotide + ADP + phosphate + diphosphate [RHEA:36163]

Sub-pathway: quinolinate from iminoaspartate
Step 1 of 1: quinolinate synthase (EC 2.5.1.72). Genes: nadA (Mettu_2876, G3J205)
  iminosuccinate + dihydroxyacetone phosphate = quinolinate + phosphate + 2 H2O + H(+) [RHEA:25888]

Sub-pathway: nicotinate D-ribonucleotide from quinolinate
Step 1 of 1: nicotinate-nucleotide diphosphorylase (carboxylating) (EC 2.4.2.19). Genes: Mettu_1549 (G3IUK2)
  nicotinate beta-D-ribonucleotide + CO2 + diphosphate = quinolinate + 5-phospho-alpha-D-ribose 1-diphosphate + 2 H(+) [RHEA:12733]

Sub-pathway: deamido-NAD(+) from nicotinate D-ribonucleotide
Step 1 of 1: nicotinate-nucleotide adenylyltransferase (EC 2.7.7.18). Genes: nadD (Mettu_1022, G3IS09)
  nicotinate beta-D-ribonucleotide + ATP + H(+) = deamido-NAD(+) + diphosphate [RHEA:22860]

Sub-pathway: NAD(+) from deamido-NAD(+) (L-Gln route)
Step 1 of 1: NAD(+) synthase (glutamine-hydrolyzing) (EC 6.3.5.1). Genes: nadE (Mettu_1821, G3IVX6)
  deamido-NAD(+) + L-glutamine + ATP + H2O = L-glutamate + AMP + diphosphate + NAD(+) + H(+) [RHEA:24384]

Pathway: NAD(+) biosynthesis (cofactor biosynthesis) in Methylobacter tundripaludum SV96.
